Receptor: SDC3
Organism: Ovis aries

Ligands in cell-cell communication lists:
AGRP: listed by ConnectomeDB2025; inferred from the human pair; PMID 11461706
ANGPTL4: listed by ConnectomeDB2025; inferred from the human pair; PMID 29017031
ARTN: listed by ConnectomeDB2025; inferred from the human pair; PMID 21200028
COL5A1: listed by ConnectomeDB2025; inferred from the human pair; PMID 11751872
COL5A3: listed by ConnectomeDB2025; inferred from the human pair; PMID 11751872
ENSOARG00020001975: listed by ConnectomeDB2025; inferred from the human pair; PMID 8175719
FGF2 (Fibroblast growth factor 2): listed by ConnectomeDB2025; inferred from the human pair; PMID 8344959
GDNF: listed by ConnectomeDB2025; inferred from the human pair; PMID 21200028
MDK: listed by ConnectomeDB2025; inferred from the human pair; PMID 9089390
NRTN: listed by ConnectomeDB2025; inferred from the human pair; PMID 21200028